Organism: Jeotgalicoccus halotolerans. Proteins placed by automatic annotation (unreviewed entries).

Sub-pathway: FAD from FMN
Step 1 of 1: FAD synthase (EC 2.7.7.2); riboflavin kinase (EC 2.7.1.26). Genes: DFR63_2035 (A0A3E0ATQ9)
  FMN + ATP + H(+) = FAD + diphosphate [RHEA:17237]
  riboflavin + ATP = FMN + ADP + H(+) [RHEA:14357]

Pathway: FAD biosynthesis (cofactor biosynthesis) in Jeotgalicoccus halotolerans.
